AGORA2 Aneurinibacillus aneurinilyticus ATCC 12856: Glycerophospholipid metabolism (part 2 of 2)
Organism: Aneurinibacillus aneurinilyticus ATCC 12856
180 reactions and 27 genes.

92. isotetradecanoyl-1-acylglycerol-3-phosphate O-acyltransferase (ACOAAGPATI14), EC 2.3.1.51
   1-isotetradecanoyl-sn-glycerol 3-phosphate (12-methyl-tridecanoyl, iso-C14) + fa1coa,Iso-C14:0 CoA Isotetradecanoyl-CoA => CoA + H+ + 1,2-diisotetradecanoyl-sn-glycerol 3-phosphate (12-methyl-tridecanoyl, iso-C14)  (cytosol)
   Genes: g.216026.CDS.1027
   MetaNetX MNXR28673

93. isotetradecanoyl-phosphatidate cytidylyltransferase (DASYNI14), EC 2.7.7.41
   CTP + H+ + 1,2-diisotetradecanoyl-sn-glycerol 3-phosphate (12-methyl-tridecanoyl, iso-C14) => CDP-1,2-diisotetradecanoylglycerol (12-methyl-tridecanoyl, iso-C14) + Diphosphate  (cytosol)
   Genes: g.216026.CDS.2682
   MetaNetX MNXR80503

94. isotetradecanoyl-CDPdiacylglycerolsn-glycerol-3-phosphate 3-phosphatidyltransferase (PGSAI14), EC 2.7.8.5
   CDP-1,2-diisotetradecanoylglycerol (12-methyl-tridecanoyl, iso-C14) + Glycerol 3-phosphate => CMP + H+ + Phosphatidylglycerophosphate (12-methyltridecanoyl, iso-C14)  (cytosol)
   Genes: g.216026.CDS.3800
   MetaNetX MNXR28718

95. isotetradecanoyl-CDPdiacylglycerol-serine O-phosphatidyltransferase (PSSAI14), EC 2.7.8.8
   CDP-1,2-diisotetradecanoylglycerol (12-methyl-tridecanoyl, iso-C14) + L-serine => CMP + H+ + Phosphatidylserine (12-methyl-tridecanoyl, iso-C14)  (cytosol)
   Genes: g.216026.CDS.3689 or g.216026.CDS.916 or g.216026.CDS.1155
   MetaNetX MNXR28685

96. isotetradecanoyl-phosphatidylserine decarboxylase (PSDI14), EC 4.1.1.65
   H+ + Phosphatidylserine (12-methyl-tridecanoyl, iso-C14) => CO2 + Phosphatidylethanolamine (12-methyl-tridecanoyl, iso-C14)  (cytosol)
   Genes: g.216026.CDS.4193
   MetaNetX MNXR28691

97. isopentadecanoyl-glycerol-3-phosphate O-acyltransferase (G3PATI15), EC 2.3.1.15
   Glycerol 3-phosphate + H+ + fa3coa,Iso-C15:0 CoA Isopentadecanoyl-CoA => 1-isopentadecanoyl-sn-glycerol 3-phosphate (13-methyl-tetradecanoyl, iso-C15) + CoA  (cytosol)
   Genes: g.216026.CDS.1882 and (g.216026.CDS.2969 or g.216026.CDS.2861)
   MetaNetX MNXR28665

98. isopentadecanoyl-1-acylglycerol-3-phosphate O-acyltransferase (ACOAAGPATI15), EC 2.3.1.51
   1-isopentadecanoyl-sn-glycerol 3-phosphate (13-methyl-tetradecanoyl, iso-C15) + fa3coa,Iso-C15:0 CoA Isopentadecanoyl-CoA => CoA + H+ + 1,2-diisopentadecanoyl-sn-glycerol 3-phosphate (13-methyl-tetradecanoyl, iso-C15)  (cytosol)
   Genes: g.216026.CDS.1027
   MetaNetX MNXR28674

99. isopentadecanoyl-phosphatidate cytidylyltransferase (DASYNI15), EC 2.7.7.41
   CTP + H+ + 1,2-diisopentadecanoyl-sn-glycerol 3-phosphate (13-methyl-tetradecanoyl, iso-C15) => CDP-1,2-diisopentadecanoylglycerol (13-methyl-tetradecanoyl, iso-C15) + Diphosphate  (cytosol)
   Genes: g.216026.CDS.2682
   MetaNetX MNXR80504

100. isopentadecanoyl-CDPdiacylglycerolsn-glycerol-3-phosphate 3-phosphatidyltransferase (PGSAI15), EC 2.7.8.5
   CDP-1,2-diisopentadecanoylglycerol (13-methyl-tetradecanoyl, iso-C15) + Glycerol 3-phosphate => CMP + H+ + Phosphatidylglycerophosphate (13-methyltetradecanoyl, iso-C15)  (cytosol)
   Genes: g.216026.CDS.3800
   MetaNetX MNXR28719

101. isopentadecanoyl-CDPdiacylglycerol-serine O-phosphatidyltransferase (PSSAI15), EC 2.7.8.8
   CDP-1,2-diisopentadecanoylglycerol (13-methyl-tetradecanoyl, iso-C15) + L-serine => CMP + H+ + Phosphatidylserine (13-methyl-tetradecanoyl, iso-C15)  (cytosol)
   Genes: g.216026.CDS.1155 or g.216026.CDS.916 or g.216026.CDS.3689
   MetaNetX MNXR28686

102. isopentadecanoyl-phosphatidylserine decarboxylase (PSDI15), EC 4.1.1.65
   H+ + Phosphatidylserine (13-methyl-tetradecanoyl, iso-C15) => CO2 + Phosphatidylethanolamine (13-methyl-tetradecanoyl, iso-C15)  (cytosol)
   Genes: g.216026.CDS.4193
   MetaNetX MNXR28692

103. isohexadecanoyl-glycerol-3-phosphate O-acyltransferase (G3PATI16), EC 2.3.1.15
   Glycerol 3-phosphate + H+ + fa6coa,Iso-C16:0 CoA Isohexadecanoyl-CoA => 1-isohexadecanoyl-sn-glycerol 3-phosphate (14-methyl-pentadecanoyl, iso-C16) + CoA  (cytosol)
   Genes: (g.216026.CDS.2861 or g.216026.CDS.2969) and g.216026.CDS.1882
   MetaNetX MNXR28667

104. isohexadecanoyl-1-acylglycerol-3-phosphate O-acyltransferase (ACOAAGPATI16), EC 2.3.1.51
   1-isohexadecanoyl-sn-glycerol 3-phosphate (14-methyl-pentadecanoyl, iso-C16) + fa6coa,Iso-C16:0 CoA Isohexadecanoyl-CoA => CoA + H+ + 1,2-diisohexadecanoyl-sn-glycerol 3-phosphate (14-methyl-pentadecanoyl, iso-C16)  (cytosol)
   Genes: g.216026.CDS.1027
   MetaNetX MNXR28676

105. isohexadecanoyl-phosphatidate cytidylyltransferase (DASYNI16), EC 2.7.7.41
   CTP + H+ + 1,2-diisohexadecanoyl-sn-glycerol 3-phosphate (14-methyl-pentadecanoyl, iso-C16) => CDP-1,2-diisohexadecanoylglycerol (14-methyl-pentadecanoyl, iso-C16) + Diphosphate  (cytosol)
   Genes: g.216026.CDS.2682
   MetaNetX MNXR80506

106. isohexadecanoyl-CDPdiacylglycerolsn-glycerol-3-phosphate 3-phosphatidyltransferase (PGSAI16), EC 2.7.8.5
   CDP-1,2-diisohexadecanoylglycerol (14-methyl-pentadecanoyl, iso-C16) + Glycerol 3-phosphate => CMP + H+ + Phosphatidylglycerophosphate (14-methylpentadecanoyl, iso-C16)  (cytosol)
   Genes: g.216026.CDS.3800
   MetaNetX MNXR28721

107. isohexadecanoyl-CDPdiacylglycerol-serine O-phosphatidyltransferase (PSSAI16), EC 2.7.8.8
   CDP-1,2-diisohexadecanoylglycerol (14-methyl-pentadecanoyl, iso-C16) + L-serine => CMP + H+ + Phosphatidylserine (14-methyl-pentadecanoyl, iso-C16)  (cytosol)
   Genes: g.216026.CDS.916 or g.216026.CDS.3689 or g.216026.CDS.1155
   MetaNetX MNXR28688

108. isohexadecanoyl-phosphatidylserine decarboxylase (PSDI16), EC 4.1.1.65
   H+ + Phosphatidylserine (14-methyl-pentadecanoyl, iso-C16) => CO2 + Phosphatidylethanolamine (14-methyl-pentadecanoyl, iso-C16)  (cytosol)
   Genes: g.216026.CDS.4193
   MetaNetX MNXR28694

109. isoheptadecanoyl-glycerol-3-phosphate O-acyltransferase (G3PATI17), EC 2.3.1.15
   Glycerol 3-phosphate + fa11coa, Iso-C17:0 CoA Isoheptadecanoyl-CoA => 1-isoheptadecanoyl-sn-glycerol 3-phosphate (15-methyl-hexadecanoyl, iso-C17) + CoA  (cytosol)
   Genes: g.216026.CDS.1882 and (g.216026.CDS.2861 or g.216026.CDS.2969)
   MetaNetX MNXR28662

110. isoheptadecanoyl-1-acylglycerol-3-phosphate O-acyltransferase (ACOAAGPATI17), EC 2.3.1.51
   1-isoheptadecanoyl-sn-glycerol 3-phosphate (15-methyl-hexadecanoyl, iso-C17) + fa11coa, Iso-C17:0 CoA Isoheptadecanoyl-CoA => CoA + 1,2-diisoheptadecanoyl-sn-glycerol 3-phosphate (15-methyl-hexadecanoyl, iso-C17)  (cytosol)
   Genes: g.216026.CDS.1027
   MetaNetX MNXR28672

111. isoheptadecanoyl-phosphatidate cytidylyltransferase (DASYNI17), EC 2.7.7.41
   CTP + H+ + 1,2-diisoheptadecanoyl-sn-glycerol 3-phosphate (15-methyl-hexadecanoyl, iso-C17) => CDP-1,2-diisoheptadecanoylglycerol (15-methyl-hexadecanoyl, iso-C17) + Diphosphate  (cytosol)
   Genes: g.216026.CDS.2682
   MetaNetX MNXR80501

112. isoheptadecanoyl-CDPdiacylglycerolsn-glycerol-3-phosphate 3-phosphatidyltransferase (PGSAI17), EC 2.7.8.5
   CDP-1,2-diisoheptadecanoylglycerol (15-methyl-hexadecanoyl, iso-C17) + Glycerol 3-phosphate => CMP + H+ + Phosphatidylglycerophosphate (15-methyl-hexadecanoyl, iso-C17)  (cytosol)
   Genes: g.216026.CDS.3800
   MetaNetX MNXR28716

113. isoheptadecanoyl-Phosphatidylglycerophosphate phosphohydrolase (PGPPI17), EC 3.1.3.27
   H2O + Phosphatidylglycerophosphate (15-methyl-hexadecanoyl, iso-C17) => Phosphatidylglycerol (15-methyl-hexadecanoyl, iso-C17) + phosphate  (cytosol)
   MetaNetX MNXR28722

114. isoheptadecanoyl-CDPdiacylglycerol-serine O-phosphatidyltransferase (PSSAI17), EC 2.7.8.8
   CDP-1,2-diisoheptadecanoylglycerol (15-methyl-hexadecanoyl, iso-C17) + L-serine => CMP + H+ + Phosphatidylserine (15-methyl-hexadecanoyl, iso-C17)  (cytosol)
   Genes: g.216026.CDS.916 or g.216026.CDS.3689 or g.216026.CDS.1155
   MetaNetX MNXR28683

115. isoheptadecanoyl-phosphatidylserine decarboxylase (PSDI17), EC 4.1.1.65
   H+ + Phosphatidylserine (15-methyl-hexadecanoyl, iso-C17) => CO2 + Phosphatidylethanolamine (15-methyl-hexadecanoyl, iso-C17)  (cytosol)
   Genes: g.216026.CDS.4193
   MetaNetX MNXR28689

116. isoheptadecanoyl-phosphatidic acid phosphatase (PAI17P), EC 3.1.3.4
   H2O + 1,2-diisoheptadecanoyl-sn-glycerol 3-phosphate (15-methyl-hexadecanoyl, iso-C17) => 1,2-Diisoheptadecanoyl-sn-glycerol + phosphate  (cytosol)
   MetaNetX MNXR28695

117. isoheptadecanoyl-Diacylglycerol kinase (IHDGK), EC 2.7.1.107
   1,2-Diisoheptadecanoyl-sn-glycerol + ATP => ADP + H+ + 1,2-diisoheptadecanoyl-sn-glycerol 3-phosphate (15-methyl-hexadecanoyl, iso-C17)  (cytosol)
   Genes: g.216026.CDS.1797
   MetaNetX MNXR28710

118. glycerol-3-phosphate cytidylyltransferase (G3PCT), EC 2.7.7.39
   CTP + Glycerol 3-phosphate + H+ => CDPglycerol + Diphosphate  (cytosol)
   MetaNetX MNXR99874

119. Glycerol-3-Phosphate Dehydrogenase (NAD) (G3PD1), EC 1.1.1.94
   Glycerol 3-phosphate + NAD+ <=> Dihydroxyacetone phosphate + H+ + NADH  (cytosol)
   Genes: g.216026.CDS.1165 or g.216026.CDS.1165
   MetaNetX MNXR2438

120. Alkaline Phosphatase (ALKP), EC 3.1.3.1
   Dihydroxyacetone phosphate + H2O => glycerone + phosphate  (cytosol)
   Genes: g.216026.CDS.1022
   MetaNetX MNXR662

121. glycerol-3-phosphate dehydrogenase (NADP) (G3PD2), EC 1.1.1.94
   Glycerol 3-phosphate + NADP+ => Dihydroxyacetone phosphate + H+ + NADPH  (cytosol)
   Genes: g.216026.CDS.1165 or g.216026.CDS.1165
   Rhea 11099; KEGG R00844; MetaNetX MNXR99877

122. glycerol-3-phosphate dehydrogenase (ubiquinone-8) (G3PD5), EC 1.1.99.5
   Glycerol 3-phosphate + Ubiquinone-8 => Dihydroxyacetone phosphate + Ubiquinol-8  (cytosol)
   Genes: g.216026.CDS.4801
   MetaNetX MNXR69074

123. glycerol-3-phosphate dehydrogenase (menaquinone-8) (G3PD6), EC 1.1.99.5
   Glycerol 3-phosphate + Menaquinone 8 => Dihydroxyacetone phosphate + Menaquinol 8  (cytosol)
   Genes: g.216026.CDS.4801
   MetaNetX MNXR26706

124. glycerol-3-phosphate dehydrogenase (demethylmenaquinone-8) (G3PD7), EC 1.1.99.5
   2-Demethylmenaquinone 8 + Glycerol 3-phosphate => 2-Demethylmenaquinol 8 + Dihydroxyacetone phosphate  (cytosol)
   Genes: g.216026.CDS.4801
   MetaNetX MNXR69075

125. glycerol 3 phosphate dehydrogenase FAD irreversible (G3PD8i)
   FAD + Glycerol 3-phosphate => Dihydroxyacetone phosphate + FADH2  (cytosol)
   Genes: g.216026.CDS.4801

126. Phosphatidylserine syntase (n-C18:0) (PSSA180), EC 2.7.8.8
   CDP-1,2-dioctadecanoylglycerol + L-serine => CMP + H+ + phosphatidylserine (dioctadecanoyl, n-C18:0)  (cytosol)
   Genes: g.216026.CDS.3689 or g.216026.CDS.916 or g.216026.CDS.1155
   MetaNetX MNXR69817

127. Phosphatidylserine decarboxylase (n-C18:0) (PSD180), EC 4.1.1.65
   H+ + phosphatidylserine (dioctadecanoyl, n-C18:0) => CO2 + phosphatidylethanolamine (dioctadecanoyl, n-C18:0)  (cytosol)
   Genes: g.216026.CDS.4193
   MetaNetX MNXR69806

128. anteisopentadecanoyl-UDP-glucosyltransferase (monoglucosyl) (AIPDUDPMG)
   1,2-Dianteisopentadecanoyl-sn-glycerol + UDPglucose <=> H+ + Monoglucosyl-1,2 dianteisopentadecanoylglycerol + UDP  (cytosol)
   Genes: g.216026.CDS.2940
   MetaNetX MNXR80532

129. anteisopentadecanoyl-UDP-glucosyltransferase (diglucosyl) (AIPDUDPG)
   Monoglucosyl-1,2 dianteisopentadecanoylglycerol + UDPglucose <=> Diglucosyl-1,2 dianteisopentadecanoylglycerol + H+ + UDP  (cytosol)
   Genes: g.216026.CDS.2940
   MetaNetX MNXR80523

130. apolipoprotein N acyl transferase (APAT), EC 2.3.1.-
   Acetyl-CoA + H2O + 2,3,4,5-Tetrahydrodipicolinate <=> N Acetyl L 2 amino 6 oxopimelate + CoA  (cytosol)
   Genes: g.216026.CDS.3138 or g.216026.CDS.2757
   MetaNetX MNXR7835

131. diacylglycerol kinase (n-C12:0) (DAGK120), EC 2.7.1.107
   1,2-Diacyl-sn-glycerol (didodecanoyl, n-C12:0) + ATP => ADP + H+ + 1,2-didodecanoyl-sn-glycerol 3-phosphate  (cytosol)
   Genes: g.216026.CDS.1797
   MetaNetX MNXR94179

132. diacylglycerol kinase (n-C14:0) (DAGK140), EC 2.7.1.107
   1,2-Diacyl-sn-glycerol (ditetradecanoyl, n-C14:0) + ATP => ADP + H+ + 1,2-ditetradecanoyl-sn-glycerol 3-phosphate  (cytosol)
   Genes: g.216026.CDS.1797
   MetaNetX MNXR94180

133. diacylglycerol kinase (n-C14:1) (DAGK141), EC 2.7.1.107
   1,2-Diacyl-sn-glycerol (ditetradec-7-enoyl, n-C14:1) + ATP => ADP + H+ + 1,2-ditetradec-7-enoyl-sn-glycerol 3-phosphate  (cytosol)
   Genes: g.216026.CDS.1797
   MetaNetX MNXR94181

134. diacylglycerol kinase (n-C16:0) (DAGK160), EC 2.7.1.107
   1,2-Diacyl-sn-glycerol (dihexadecanoyl, n-C16:0) + ATP => ADP + H+ + 1,2-dihexadecanoyl-sn-glycerol 3-phosphate  (cytosol)
   Genes: g.216026.CDS.1797
   MetaNetX MNXR82117

135. diacylglycerol kinase (n-C16:1) (DAGK161), EC 2.7.1.107
   1,2-Diacyl-sn-glycerol (dihexadec-9-enoyl, n-C16:1) + ATP => ADP + H+ + 1,2-dihexadec-9-enoyl-sn-glycerol 3-phosphate  (cytosol)
   Genes: g.216026.CDS.1797
   MetaNetX MNXR94182

136. diacylglycerol kinase (n-C18:0) (DAGK180), EC 2.7.1.107
   1,2-Diacyl-sn-glycerol (dioctadecanoyl, n-C18:0) + ATP => ADP + H+ + 1,2-dioctadecanoyl-sn-glycerol 3-phosphate  (cytosol)
   Genes: g.216026.CDS.1797
   MetaNetX MNXR94183

137. diacylglycerol kinase (n-C18:1) (DAGK181), EC 2.7.1.107
   1,2-Diacyl-sn-glycerol (dioctadec-11-enoyl, n-C18:1) + ATP => ADP + H+ + 1,2-dioctadec-11-enoyl-sn-glycerol 3-phosphate  (cytosol)
   Genes: g.216026.CDS.1797
   MetaNetX MNXR94184

138. Glycerophosphodiester Phosphodiesterase (Glycerophosphocholine) (GPDDA1), EC 3.1.4.2, 3.1.4.46
   sn-Glycero-3-phosphocholine + H2O => Choline + Glycerol 3-phosphate + H+  (cytosol)
   Genes: g.216026.CDS.3013 or g.216026.CDS.2896 or g.216026.CDS.1272
   Rhea 16064; KEGG R01030; MetaNetX MNXR100410

139. anteisopentadecanoyl-Diacylglycerol kinase (IAPDGK), EC 2.7.1.107
   1,2-Dianteisopentadecanoyl-sn-glycerol + ATP => ADP + H+ + 1,2-dianteisopentadecanoyl-sn-glycerol 3-phosphate (12-methyl-tetradecanoyl, anteiso-C15)  (cytosol)
   Genes: g.216026.CDS.1797
   MetaNetX MNXR28714

140. isohexadecanoyl-Diacylglycerol kinase (IHXDGK), EC 2.7.1.107
   1,2-Diisohexadecanoyl-sn-glycerol + ATP => ADP + H+ + 1,2-diisohexadecanoyl-sn-glycerol 3-phosphate (14-methyl-pentadecanoyl, iso-C16)  (cytosol)
   Genes: g.216026.CDS.1797
   MetaNetX MNXR28715

141. isopentadecanoyl-Diacylglycerol kinase (IPDGK), EC 2.7.1.107
   1,2-Diisopentadecanoyl-sn-glycerol + ATP => ADP + H+ + 1,2-diisopentadecanoyl-sn-glycerol 3-phosphate (13-methyl-tetradecanoyl, iso-C15)  (cytosol)
   Genes: g.216026.CDS.1797
   MetaNetX MNXR28713

142. isotetradecanoyl-Diacylglycerol kinase (ITDGK), EC 2.7.1.107
   1,2-Diisotetradecanoyl-sn-glycerol + ATP => ADP + H+ + 1,2-diisotetradecanoyl-sn-glycerol 3-phosphate (12-methyl-tridecanoyl, iso-C14)  (cytosol)
   Genes: g.216026.CDS.1797
   MetaNetX MNXR28712

143. Lysophospholipase L1 (2-acylglycerophosphoethanolamine, n-C12:0) (LPLIPAL1E120), EC 3.1.1.5
   1-Acyl-sn-glycero-3-phosphoethanolamine (n-C12:0) + H2O => laurate + sn-Glycero-3-phosphoethanolamine + H+  (cytosol)
   Genes: g.216026.CDS.1584
   MetaNetX MNXR94194

144. Glycerophosphodiester phosphodiesterase (Glycerophosphoethanolamine) (GPDDA2), EC 3.1.4.46
   sn-Glycero-3-phosphoethanolamine + H2O => Ethanolamine + Glycerol 3-phosphate + H+  (cytosol)
   Genes: g.216026.CDS.3013 or g.216026.CDS.1272 or g.216026.CDS.2896
   MetaNetX MNXR2803

145. Lysophospholipase L1 (2-acylglycerophosphoethanolamine, n-C14:0) (LPLIPAL1E140), EC 3.1.1.5
   1-Acyl-sn-glycero-3-phosphoethanolamine (n-C14:0) + H2O => sn-Glycero-3-phosphoethanolamine + H+ + tetradecanoate (n-C14:0)  (cytosol)
   Genes: g.216026.CDS.1584
   MetaNetX MNXR3277

146. Lysophospholipase L1 (2-acylglycerophosphoethanolamine, n-C14:1) (LPLIPAL1E141), EC 3.1.1.5
   1-Acyl-sn-glycero-3-phosphoethanolamine (n-C14:1) + H2O => sn-Glycero-3-phosphoethanolamine + H+ + tetradecenoate (n-C14:1)  (cytosol)
   Genes: g.216026.CDS.1584
   MetaNetX MNXR94195

147. Lysophospholipase L1 (2-acylglycerophosphoethanolamine, n-C16:0) (LPLIPAL1E160), EC 3.1.1.5
   1-Acyl-sn-glycero-3-phosphoethanolamine (n-C16:0) + H2O => sn-Glycero-3-phosphoethanolamine + H+ + Hexadecanoate (n-C16:0)  (cytosol)
   Genes: g.216026.CDS.1584
   MetaNetX MNXR3279

148. Lysophospholipase L1 (2-acylglycerophosphoethanolamine, n-C16:1) (LPLIPAL1E161), EC 3.1.1.5
   1-Acyl-sn-glycero-3-phosphoethanolamine (n-C16:1) + H2O => sn-Glycero-3-phosphoethanolamine + H+ + Hexadecenoate (n-C16:1)  (cytosol)
   Genes: g.216026.CDS.1584
   MetaNetX MNXR94196

149. Lysophospholipase L1 (2-acylglycerophosphoethanolamine, n-C18:0) (LPLIPAL1E180), EC 3.1.1.5
   1-Acyl-sn-glycero-3-phosphoethanolamine (n-C18:0) + H2O => sn-Glycero-3-phosphoethanolamine + H+ + octadecanoate (n-C18:0)  (cytosol)
   Genes: g.216026.CDS.1584
   MetaNetX MNXR80382

150. Lysophospholipase L1 (2-acylglycerophosphoethanolamine, n-C18:1) (LPLIPAL1E181), EC 3.1.1.5
   1-Acyl-sn-glycero-3-phosphoethanolamine (n-C18:1) + H2O => sn-Glycero-3-phosphoethanolamine + H+ + octadecenoate (n-C18:1)  (cytosol)
   Genes: g.216026.CDS.1584
   MetaNetX MNXR80383

151. Lysophospholipase L1 (2-acylglycerophosphoglycerol, n-C12:0) (LPLIPAL1G120), EC 3.1.1.5
   1-Acyl-sn-glycero-3-phosphoglycerol (n-C12:0) + H2O => laurate + Glycerophosphoglycerol + H+  (cytosol)
   Genes: g.216026.CDS.1584
   MetaNetX MNXR94197

152. Glycerophosphodiester phosphodiesterase (Glycerophosphoglycerol) (GPDDA4), EC 3.1.4.46
   Glycerophosphoglycerol + H2O => Glycerol 3-phosphate + Glycerol + H+  (cytosol)
   Genes: g.216026.CDS.1272 or g.216026.CDS.2896 or g.216026.CDS.3013
   MetaNetX MNXR69183

153. Lysophospholipase L1 (2-acylglycerophosphoglycerol, n-C14:0) (LPLIPAL1G140), EC 3.1.1.5
   1-Acyl-sn-glycero-3-phosphoglycerol (n-C14:0) + H2O => Glycerophosphoglycerol + H+ + tetradecanoate (n-C14:0)  (cytosol)
   Genes: g.216026.CDS.1584
   MetaNetX MNXR94198

154. Lysophospholipase L1 (2-acylglycerophosphoglycerol, n-C14:1) (LPLIPAL1G141), EC 3.1.1.5
   1-Acyl-sn-glycero-3-phosphoglycerol (n-C14:1) + H2O => Glycerophosphoglycerol + H+ + tetradecenoate (n-C14:1)  (cytosol)
   Genes: g.216026.CDS.1584
   MetaNetX MNXR94199

155. Lysophospholipase L1 (2-acylglycerophosphoglycerol, n-C16:0) (LPLIPAL1G160), EC 3.1.1.5
   1-Acyl-sn-glycero-3-phosphoglycerol (n-C16:0) + H2O => Glycerophosphoglycerol + H+ + Hexadecanoate (n-C16:0)  (cytosol)
   Genes: g.216026.CDS.1584
   MetaNetX MNXR94200

156. Lysophospholipase L1 (2-acylglycerophosphoglycerol, n-C16:1) (LPLIPAL1G161), EC 3.1.1.5
   1-Acyl-sn-glycero-3-phosphoglycerol (n-C16:1) + H2O => Glycerophosphoglycerol + H+ + Hexadecenoate (n-C16:1)  (cytosol)
   Genes: g.216026.CDS.1584
   MetaNetX MNXR94201

157. Lysophospholipase L1 (2-acylglycerophosphoglycerol, n-C18:0) (LPLIPAL1G180), EC 3.1.1.5
   1-Acyl-sn-glycero-3-phosphoglycerol (n-C18:0) + H2O => Glycerophosphoglycerol + H+ + octadecanoate (n-C18:0)  (cytosol)
   Genes: g.216026.CDS.1584
   MetaNetX MNXR94202

158. Lysophospholipase L1 (2-acylglycerophosphoglycerol, n-C18:1) (LPLIPAL1G181), EC 3.1.1.5
   1-Acyl-sn-glycero-3-phosphoglycerol (n-C18:1) + H2O => Glycerophosphoglycerol + H+ + octadecenoate (n-C18:1)  (cytosol)
   Genes: g.216026.CDS.1584
   MetaNetX MNXR69346

159. Lysophospholipase L2 (2-acylglycerophosphotidate, n-C12:0) (LPLIPAL2A120), EC 3.1.1.5
   2-dodecanoyl-sn-glycerol 3-phosphate + H2O => laurate + Glycerol 3-phosphate + 2 H+  (cytosol)
   Genes: g.216026.CDS.1584
   MetaNetX MNXR69347

160. Lysophospholipase L2 (2-acylglycerophosphotidate, n-C14:0) (LPLIPAL2A140), EC 3.1.1.5
   2-tetradecanoyl-sn-glycerol 3-phosphate + H2O => Glycerol 3-phosphate + 2 H+ + tetradecanoate (n-C14:0)  (cytosol)
   Genes: g.216026.CDS.1584
   MetaNetX MNXR69348

161. Lysophospholipase L2 (2-acylglycerophosphotidate, n-C14:1) (LPLIPAL2A141), EC 3.1.1.5
   2-tetradec-7-enoyl-sn-glycerol 3-phosphate + H2O => Glycerol 3-phosphate + 2 H+ + tetradecenoate (n-C14:1)  (cytosol)
   Genes: g.216026.CDS.1584
   MetaNetX MNXR69349

162. Lysophospholipase L2 (2-acylglycerophosphotidate, n-C16:0) (LPLIPAL2A160), EC 3.1.1.5
   2-hexadecanoyl-sn-glycerol 3-phosphate + H2O => Glycerol 3-phosphate + 2 H+ + Hexadecanoate (n-C16:0)  (cytosol)
   Genes: g.216026.CDS.1584
   MetaNetX MNXR83224

163. Lysophospholipase L2 (2-acylglycerophosphotidate, n-C16:1) (LPLIPAL2A161), EC 3.1.1.5
   2-hexadec-9-enoyl-sn-glycerol 3-phosphate + H2O => Glycerol 3-phosphate + 2 H+ + Hexadecenoate (n-C16:1)  (cytosol)
   Genes: g.216026.CDS.1584
   MetaNetX MNXR80385

164. Lysophospholipase L2 (2-acylglycerophosphotidate, n-C18:0) (LPLIPAL2A180), EC 3.1.1.5
   2-octadecanoyl-sn-glycerol 3-phosphate + H2O => Glycerol 3-phosphate + 2 H+ + octadecanoate (n-C18:0)  (cytosol)
   Genes: g.216026.CDS.1584
   MetaNetX MNXR83225

165. Lysophospholipase L2 (2-acylglycerophosphotidate, n-C18:1) (LPLIPAL2A181), EC 3.1.1.5
   2-octadec-11-enoyl-sn-glycerol 3-phosphate + H2O => Glycerol 3-phosphate + 2 H+ + octadecenoate (n-C18:1)  (cytosol)
   Genes: g.216026.CDS.1584
   MetaNetX MNXR69352

166. Lysophospholipase L2 (2-acylglycerophosphoethanolamine, n-C12:0) (LPLIPAL2E120), EC 3.1.1.5
   2-Acyl-sn-glycero-3-phosphoethanolamine (n-C12:0) + H2O => laurate + sn-Glycero-3-phosphoethanolamine + H+  (cytosol)
   Genes: g.216026.CDS.1584
   MetaNetX MNXR94217

167. Lysophospholipase L2 (2-acylglycerophosphoethanolamine, n-C14:0) (LPLIPAL2E140), EC 3.1.1.5
   2-Acyl-sn-glycero-3-phosphoethanolamine (n-C14:0) + H2O => sn-Glycero-3-phosphoethanolamine + H+ + tetradecanoate (n-C14:0)  (cytosol)
   Genes: g.216026.CDS.1584
   MetaNetX MNXR3312

168. Lysophospholipase L2 (2-acylglycerophosphoethanolamine, n-C14:1) (LPLIPAL2E141), EC 3.1.1.5
   2-Acyl-sn-glycero-3-phosphoethanolamine (n-C14:1) + H2O => sn-Glycero-3-phosphoethanolamine + H+ + tetradecenoate (n-C14:1)  (cytosol)
   Genes: g.216026.CDS.1584
   MetaNetX MNXR94218

169. Lysophospholipase L2 (2-acylglycerophosphoethanolamine, n-C16:0) (LPLIPAL2E160), EC 3.1.1.5
   2-Acyl-sn-glycero-3-phosphoethanolamine (n-C16:0) + H2O => sn-Glycero-3-phosphoethanolamine + H+ + Hexadecanoate (n-C16:0)  (cytosol)
   Genes: g.216026.CDS.1584
   MetaNetX MNXR69370

170. Lysophospholipase L2 (2-acylglycerophosphoethanolamine, n-C16:1) (LPLIPAL2E161), EC 3.1.1.5
   2-Acyl-sn-glycero-3-phosphoethanolamine (n-C16:1) + H2O => sn-Glycero-3-phosphoethanolamine + H+ + Hexadecenoate (n-C16:1)  (cytosol)
   Genes: g.216026.CDS.1584
   MetaNetX MNXR94219

171. Lysophospholipase L2 (2-acylglycerophosphoethanolamine, n-C18:0) (LPLIPAL2E180), EC 3.1.1.5
   2-Acyl-sn-glycero-3-phosphoethanolamine (n-C18:0) + H2O => sn-Glycero-3-phosphoethanolamine + H+ + octadecanoate (n-C18:0)  (cytosol)
   Genes: g.216026.CDS.1584
   MetaNetX MNXR69371

172. Lysophospholipase L2 (2-acylglycerophosphoethanolamine, n-C18:1) (LPLIPAL2E181), EC 3.1.1.5
   2-Acyl-sn-glycero-3-phosphoethanolamine (n-C18:1) + H2O => sn-Glycero-3-phosphoethanolamine + H+ + octadecenoate (n-C18:1)  (cytosol)
   Genes: g.216026.CDS.1584
   MetaNetX MNXR94220

173. Lysophospholipase L2 (2-acylglycerophosphoglycerol, n-C12:0) (LPLIPAL2G120), EC 3.1.1.5
   2-Acyl-sn-glycero-3-phosphoglycerol (n-C12:0) + H2O => laurate + Glycerophosphoglycerol + H+  (cytosol)
   Genes: g.216026.CDS.1584
   MetaNetX MNXR94221

174. Lysophospholipase L2 (2-acylglycerophosphoglycerol, n-C14:0) (LPLIPAL2G140), EC 3.1.1.5
   2-Acyl-sn-glycero-3-phosphoglycerol (n-C14:0) + H2O => Glycerophosphoglycerol + H+ + tetradecanoate (n-C14:0)  (cytosol)
   Genes: g.216026.CDS.1584
   MetaNetX MNXR94222

175. Lysophospholipase L2 (2-acylglycerophosphoglycerol, n-C14:1) (LPLIPAL2G141), EC 3.1.1.5
   2-Acyl-sn-glycero-3-phosphoglycerol (n-C14:1) + H2O => Glycerophosphoglycerol + H+ + tetradecenoate (n-C14:1)  (cytosol)
   Genes: g.216026.CDS.1584
   MetaNetX MNXR94223

176. Lysophospholipase L2 (2-acylglycerophosphoglycerol, n-C16:0) (LPLIPAL2G160), EC 3.1.1.5
   2-Acyl-sn-glycero-3-phosphoglycerol (n-C16:0) + H2O => Glycerophosphoglycerol + H+ + Hexadecanoate (n-C16:0)  (cytosol)
   Genes: g.216026.CDS.1584
   MetaNetX MNXR94224

177. Lysophospholipase L2 (2-acylglycerophosphoglycerol, n-C16:1) (LPLIPAL2G161), EC 3.1.1.5
   2-Acyl-sn-glycero-3-phosphoglycerol (n-C16:1) + H2O => Glycerophosphoglycerol + H+ + Hexadecenoate (n-C16:1)  (cytosol)
   Genes: g.216026.CDS.1584
   MetaNetX MNXR94225

178. Lysophospholipase L2 (2-acylglycerophosphoglycerol, n-C18:0) (LPLIPAL2G180), EC 3.1.1.5
   2-Acyl-sn-glycero-3-phosphoglycerol (n-C18:0) + H2O => Glycerophosphoglycerol + H+ + octadecanoate (n-C18:0)  (cytosol)
   Genes: g.216026.CDS.1584
   MetaNetX MNXR94226

179. Lysophospholipase L2 (2-acylglycerophosphoglycerol, n-C18:1) (LPLIPAL2G181), EC 3.1.1.5
   2-Acyl-sn-glycero-3-phosphoglycerol (n-C18:1) + H2O => Glycerophosphoglycerol + H+ + octadecenoate (n-C18:1)  (cytosol)
   Genes: g.216026.CDS.1584
   MetaNetX MNXR94227

180. Phosphoethanolamine Cytidyltransferase (PETHCT), EC 2.7.7.14
   CTP + O-phosphonatoethanaminium(1-) + H+ => CDP-ethanolamine(1-) + Diphosphate  (cytosol)
   Genes: g.216026.CDS.3219 or g.216026.CDS.3195
   Rhea 24595; KEGG R02038; MetaNetX MNXR102498